MapMan bin: Cellular respiration > oxidative phosphorylation > NADH dehydrogenase complex > non-core modules > beta subcomplex > component NDUFB10
Species: Tripterygium wilfordii
Database: MapMan bin assignment (PLAZA 5.0)
Identifier: 2.4.1.4.2.8
Parent bin: Cellular respiration > oxidative phosphorylation > NADH dehydrogenase complex > non-core modules > beta subcomplex

Genes assigned to this bin (2):
- TWI60G0557
- TWI81G1036
